L-valine biosynthesis in Acetobacterium woodii DSM 1030

Class: Amino-acid biosynthesis. Proteins placed by automatic annotation (unreviewed entries).

Sub-pathway: L-valine from pyruvate
Step 1 of 4: acetolactate synthase (EC 2.2.1.6). Genes: ilvH (Awo_c21440, H6LBG4), ilvB2 (Awo_c21450, H6LBG5), ilvB1 (Awo_c14000, H6LF84)
  2 pyruvate + H(+) = (2S)-2-acetolactate + CO2 [RHEA:25249]
Step 2 of 4: ketol-acid reductoisomerase (NADP(+)) (EC 1.1.1.86); ketol-acid reductoisomerase [NAD(P)(+)] (EC 1.1.1.383). Genes: ilvC (Awo_c13930, H6LF77)
  (2R)-2,3-dihydroxy-3-methylbutanoate + NADP(+) = (2S)-2-acetolactate + NADPH + H(+) [RHEA:22068]
  (2R,3R)-2,3-dihydroxy-3-methylpentanoate + NADP(+) = (S)-2-ethyl-2-hydroxy-3-oxobutanoate + NADPH + H(+) [RHEA:13493]
Step 3 of 4: dihydroxy-acid dehydratase (EC 4.2.1.9). Genes: ilvD (Awo_c13990, H6LF83)
  (2R)-2,3-dihydroxy-3-methylbutanoate = 3-methyl-2-oxobutanoate + H2O [RHEA:24809]
  (2R,3R)-2,3-dihydroxy-3-methylpentanoate = (S)-3-methyl-2-oxopentanoate + H2O [RHEA:27694]
Step 4 of 4: branched-chain-amino-acid transaminase (EC 2.6.1.42). Genes: bcaT1 (Awo_c06380, H6LJN5)
  L-isoleucine + 2-oxoglutarate = (S)-3-methyl-2-oxopentanoate + L-glutamate [RHEA:24801]
  L-leucine + 2-oxoglutarate = 4-methyl-2-oxopentanoate + L-glutamate [RHEA:18321]
  L-valine + 2-oxoglutarate = 3-methyl-2-oxobutanoate + L-glutamate [RHEA:24813]
Step 4 of 4: branched-chain-amino-acid transaminase (EC 2.6.1.42). Genes: bcaT2 (Awo_c20140, H6LKK0)
  L-isoleucine + 2-oxoglutarate = (S)-3-methyl-2-oxopentanoate + L-glutamate [RHEA:24801]
  L-valine + 2-oxoglutarate = 3-methyl-2-oxobutanoate + L-glutamate [RHEA:24813]
  L-leucine + 2-oxoglutarate = 4-methyl-2-oxopentanoate + L-glutamate [RHEA:18321]
